1,6-anhydro-N-acetylmuramate degradation in Actinokineospora alba

Class: Amino-sugar metabolism. Proteins placed by automatic annotation (unreviewed entries).

Member: anhydro-N-acetylmuramic acid kinase (EC 2.7.1.170). Genes: anmK (SAMN05192558_102394, A0A1H0I3S1)
  1,6-anhydro-N-acetyl-beta-muramate + ATP + H2O = N-acetyl-D-muramate 6-phosphate + ADP + H(+) [RHEA:24952]
